Acarbose and validamycin biosynthesis - Treponema peruense
KEGG pathway tper00525
Organism: Treponema peruense (Prokaryotes > Bacteria > Spirochaetota > Treponema)
Genes are placed on KEGG's reference pathway by orthology. The organism may not use every step.
Class: Metabolism > Biosynthesis of other secondary metabolites

## Reactions
- D-Glucose 1-phosphate => dTDP-glucose. dTTP + D-Glucose 1-phosphate <=> Diphosphate + dTDP-glucose (R02328, EC 2.7.7.24). Catalysed by glucose-1-phosphate thymidylyltransferase: rfbA (IWA51_06575).
- dTDP-glucose => dTDP-4-oxo-6-deoxy-D-glucose. dTDP-glucose <=> dTDP-4-oxo-6-deoxy-D-glucose + H2O (R06513, EC 4.2.1.46). Catalysed by dTDP-glucose 4,6-dehydratase: rfbB (IWA51_06590).
